A KEGG organism pathway
Organism: Cervus canadensis (wapiti) (Eukaryotes > Animals > Mammals > Artiodactyla)
Projected from a reference pathway through KEGG orthologs, so not all of it need apply to this organism.

[Interactions and regulation (reference wiring, genes placed by orthology)]
  Key: -> activation, -| inhibition, => induced expression, =| repressed expression, --- binding, -+- dissociation, ..> indirect effect, -/- lost interaction, ... state change.
  Ultra-long-chain omega-hydroxy fatty acid --- the complex of KRT5 group (KRT5, KRT6A, KRT84, KRT71, KRT2, KRT1, KRT77, KRT3, KRT4, KRT79, KRT8, KRT7, KRT80, KRT78, KRT82, 122427177 [KRT2], 122427179 [KRT2], 122427234 [KRT2], 122427236 [KRT2], 122427237 [KRT2], 122427292 [KRT2], 122427386 [KRT2], 122427387 [KRT2], 122427389 [KRT2], 122427390 [KRT2], 122427391 [KRT2], 122427420 [KRT2], 122427422 [KRT2], 122427428 [KRT2], 122427545 [KRT2], 122427546 [KRT2], 122432043 [KRT2], 122432531 [KRT2], 122448228 [KRT2]) + DSG1 group (DSG1, DSG2, DSG3, DSG4)

[Genes]
  SPTLC1 (122431779): serine palmitoyltransferase 1 [K00654; EC 2.3.1.50]
  SPTLC2 (122443911): serine palmitoyltransferase 2 [K00654; EC 2.3.1.50]
  SPTLC3 (122448289): serine palmitoyltransferase 3 isoform X1 [K00654; EC 2.3.1.50]
  UGCG (122431905): ceramide glucosyltransferase [K00720; EC 2.4.1.80]
  GBA1 (122432594): lysosomal acid glucosylceramidase [K01201; EC 3.2.1.45]
  FURIN (122455062): furin [K01349; EC 3.4.21.75]
  CAPN1 (122430944): calpain-1 catalytic subunit isoform X1 [K01367; EC 3.4.22.52]
  122435630: calpain-1 catalytic subunit [K01367; EC 3.4.22.52]
  BLMH (122448019): bleomycin hydrolase [K01372; EC 3.4.22.40]
  PADI2 (122426499): protein-arginine deiminase type-2 [K01481; EC 3.5.3.15]
  PADI3 (122426691): protein-arginine deiminase type-3 isoform X1 [K01481; EC 3.5.3.15]
  PADI1 (122426692): protein-arginine deiminase type-1 isoform X1 [K01481; EC 3.5.3.15]
  PADI6 (122426737): protein-arginine deiminase type-6 [K01481; EC 3.5.3.15]
  HAL (122423489): histidine ammonia-lyase [K01745; EC 4.3.1.3]
  PPP2R1A (122420615): serine/threonine-protein phosphatase 2A 65 kDa regulatory subunit A alpha isoform isoform X1 [K03456]
  122435910: serine/threonine-protein phosphatase 2A 65 kDa regulatory subunit A alpha isoform-like [K03456]
  PPP2R1B (122450320): serine/threonine-protein phosphatase 2A 65 kDa regulatory subunit A beta isoform isoform X1 [K03456]
  PPP2R2C (122428377): protein phosphatase 2, regulatory subunit B, gamma isoform X1 [K04354]
  122429249: serine/threonine-protein phosphatase 2A 55 kDa regulatory subunit B alpha isoform-like [K04354]
  PPP2R2A (122431987): serine/threonine-protein phosphatase 2A 55 kDa regulatory subunit B alpha isoform isoform X1 [K04354]
  PPP2R2B (122439750): serine/threonine-protein phosphatase 2A 55 kDa regulatory subunit B beta isoform isoform X1 [K04354]
  PPP2CB (122432467): serine/threonine-protein phosphatase 2A catalytic subunit beta isoform isoform X1 [K04382; EC 3.1.3.16]
  PPP2CA (122439917): serine/threonine-protein phosphatase 2A catalytic subunit alpha isoform [K04382; EC 3.1.3.16]
  CASP14 (122439352): caspase 14 [K04401; EC 3.4.22.-]
  KDSR (122425489): 3-ketodihydrosphingosine reductase isoform X1 [K04708; EC 1.1.1.102]
  TGM1 (122443155): protein-glutamine gamma-glutamyltransferase K [K05619; EC 2.3.2.13]
  TGM3 (122448742): protein-glutamine gamma-glutamyltransferase E [K05620; EC 2.3.2.13]
  TGM5 (122455104): protein-glutamine gamma-glutamyltransferase 5 [K05622; EC 2.3.2.13]
  ABCA12 (122426796): glucosylceramide transporter ABCA12 [K05646]
  TJP1 (122455215): tight junction protein ZO-1 isoform X1 [K05701]
  CLDN8 (122428771): claudin-8 [K06087]
  CLDN17 (122428839): claudin-17 [K06087]
  122432221: putative claudin-24 [K06087]
  122432295: claudin-22-like [K06087]
  CLDN23 (122432300): claudin-23 [K06087]
  CLDN15 (122433050): claudin-15 isoform X1 [K06087]
  CLDN6 (122433289): claudin-6 [K06087]
  CLDN9 (122433373): claudin-9 [K06087]
  CLDN4 (122433462): claudin-4 [K06087]
  CLDN3 (122433543): claudin-3 [K06087]
  CLDN20 (122434147): claudin-20 [K06087]
  CLDN34 (122434409): claudin-34 [K06087]
  CLDN2 (122434549): claudin-2 [K06087]
  CLDN19 (122437124): claudin-19 [K06087]
  CLDN12 (122438065): claudin-12 [K06087]
  CLDN1 (122444795): claudin-1 [K06087]
  CLDN11 (122444944): claudin-11 [K06087]
  CLDN16 (122445183): claudin-16 [K06087]
  CLDN18 (122445287): claudin-18 isoform X1 [K06087]
  CLDN14 (122445468): claudin-14 [K06087]
  CLDN7 (122446159): claudin-7 [K06087]
  CLDN10 (122447223): claudin-10 isoform X1 [K06087]
  CLDN25 (122450599): putative claudin-25 [K06087]
  CLDN5 (122454871): claudin-5 [K06087]
  OCLN (122454265): occludin [K06088]
  COL4A3 (122426125): collagen alpha-3(IV) chain [K06237]
  COL4A4 (122426397): collagen alpha-4(IV) chain isoform X1 [K06237]
  COL4A6 (122434442): collagen alpha-6(IV) chain isoform X1 [K06237]
  COL4A5 (122435152): collagen alpha-5(IV) chain isoform X1 [K06237]
  COL4A2 (122447620): collagen alpha-2(IV) chain [K06237]
  COL4A1 (122447621): collagen alpha-1(IV) chain [K06237]
  LAMA3 (122425623): laminin subunit alpha-3 isoform X1 [K06240]
  LAMA5 (122448122): laminin subunit alpha-5 [K06240]
  LAMB3 (122452540): laminin subunit beta-3 [K06244]
  LAMC2 (122452110): laminin subunit gamma-2 [K06246]
  ITGA6 (122453606): integrin alpha-6 isoform X1 [K06485]
  ITGB4 (122436836): integrin beta-4 isoform X1 [K06525]
  DSG1 (122425438): desmoglein 1 [K07596]
  DSG2 (122425437): desmoglein 2 [K07597]
  DSG3 (122425440): desmoglein 3 [K07598]
  DSG4 (122425439): desmoglein 4 [K07599]
  DSC1 (122425444): desmocollin 1 [K07600]
  COL17A1 (122445938): collagen type XVII alpha [K07603]
  KRT18 (122427637): keratin, type I cytoskeletal 18 [K07604]
  122432080: keratin, type I cytoskeletal 18-like [K07604]
  122439948: keratin, type I cytoskeletal 18 [K07604]
  122441865: keratin, type I cytoskeletal 42 isoform X1 [K07604]
  122441883: keratin, type I cytoskeletal 17 [K07604]
  KRT9 (122441889): keratin, type I cytoskeletal 9 [K07604]
  122441893: LOW QUALITY PROTEIN: keratin, type I cytoskeletal 16-like [K07604]
  122441894: keratin, type I cytoskeletal 14 [K07604]
  KRT15 (122441899): keratin, type I cytoskeletal 15 [K07604]
  122441907: keratin, type I cytoskeletal 13 [K07604]
  KRT19 (122441911): keratin, type I cytoskeletal 19 [K07604]
  KRT36 (122441933): keratin, type I cuticular Ha6 [K07604]
  KRT35 (122441945): keratin, type I cuticular Ha5 [K07604]
  KRT32 (122441951): keratin, type I cuticular Ha2 isoform X1 [K07604]
  KRT38 (122441961): keratin, type I cuticular Ha8 [K07604]
  122441969: keratin, type I cuticular Ha7-like [K07604]
  122441978: keratin, type I microfibrillar 48 kDa, component 8C-1 [K07604]
  122441986: keratin, type I microfibrillar, 47.6 kDa [K07604]
  122441990: keratin, type I microfibrillar 48 kDa, component 8C-1-like [K07604]
  KRT34 (122441992): keratin, type I cuticular Ha4 [K07604]
  KRT39 (122442151): keratin, type I cytoskeletal 39 isoform X1 [K07604]
  KRT40 (122442166): keratin, type I cytoskeletal 40 [K07604]
  KRT23 (122442174): keratin, type I cytoskeletal 23 [K07604]
  KRT20 (122442188): keratin, type I cytoskeletal 20 [K07604]
  KRT12 (122442194): keratin, type I cytoskeletal 12 [K07604]
  KRT10 (122442198): keratin, type I cytoskeletal 10 isoform X1 [K07604]
  KRT28 (122442206): keratin, type I cytoskeletal 28 [K07604]
  KRT27 (122442222): keratin, type I cytoskeletal 27 [K07604]
  KRT25 (122442225): keratin, type I cytoskeletal 25 [K07604]
  KRT24 (122442229): keratin, type I cytoskeletal 24 [K07604]
  122444427: keratin, type I cytoskeletal 26 [K07604]
  122427177: keratin, type II cytoskeletal 3-like [K07605]
  122427179: LOW QUALITY PROTEIN: keratin, type II cytoskeletal 2 oral-like [K07605]
  KRT5 (122427233): keratin, type II cytoskeletal 5 [K07605]
  122427234: keratin, type II cytoskeletal 6A-like [K07605]
  KRT6A (122427235): keratin, type II cytoskeletal 6A [K07605]
  122427236: keratin, type II cytoskeletal 6A-like [K07605]
  122427237: keratin, type II cytoskeletal 75 [K07605]
  KRT84 (122427250): keratin, type II cuticular Hb4 [K07605]
  122427292: keratin, type II cytoskeletal 5-like [K07605]
  122427386: keratin, type II cuticular Hb3-like [K07605]
  122427387: keratin, type II cuticular Hb1 [K07605]
  122427389: keratin, type II microfibrillar, component 7C [K07605]
  122427390: keratin, type II cuticular Hb1-like [K07605]
  122427391: keratin, type II cuticular Hb1-like isoform X1 [K07605]
  122427420: keratin, type II cytoskeletal 74 [K07605]
  KRT71 (122427421): keratin, type II cytoskeletal 71 [K07605]
  122427422: keratin, type II cytoskeletal 72 [K07605]
  KRT2 (122427425): keratin, type II cytoskeletal 2 epidermal [K07605]
  KRT1 (122427426): keratin, type II cytoskeletal 1 [K07605]
  KRT77 (122427427): keratin, type II cytoskeletal 1b [K07605]
  122427428: keratin, type II cytoskeletal 73 [K07605]
  KRT3 (122427494): keratin, type II cytoskeletal 3 [K07605]
  KRT4 (122427495): keratin, type II cytoskeletal 4 [K07605]
  KRT79 (122427496): keratin, type II cytoskeletal 79 [K07605]
  KRT8 (122427511): keratin, type II cytoskeletal 8 [K07605]
  122427545: keratin, type II microfibrillar, component 5 [K07605]
  122427546: keratin, type II cuticular Hb5-like [K07605]
  KRT7 (122427589): keratin, type II cytoskeletal 7 [K07605]
  KRT80 (122427622): keratin, type II cytoskeletal 80 isoform X1 [K07605]
  KRT78 (122427665): keratin, type II cytoskeletal 78 [K07605]
  KRT82 (122427725): keratin, type II cuticular Hb2 [K07605]
  122432043: keratin, type II cytoskeletal 8-like [K07605]
  122432531: keratin, type II cytoskeletal 8-like [K07605]
  122448228: keratin, type II cytoskeletal 8-like [K07605]
  ALOX12B (122446067): arachidonate 12-lipoxygenase, 12R-type [K08021; EC 1.13.11.-]
  PRSS8 (122432930): prostasin [K08664; EC 3.4.21.-]
  ST14 (122431288): suppressor of tumorigenicity 14 protein isoform X1 [K08670; EC 3.4.21.109]
  PCSK6 (122454982): proprotein convertase subtilisin/kexin type 6 [K08672; EC 3.4.21.-]
  EPHX2 (122431866): bifunctional epoxide hydrolase 2 [K08726; EC 3.3.2.10, 3.1.3.76]
  SLC27A1 (122440715): solute carrier family 27 (fatty acid transporter), member 1/4 [K08745; EC 6.2.1.-]
  SLC27A4 (122442217): solute carrier family 27 (fatty acid transporter), member 1/4 [K08745; EC 6.2.1.-]
  JUP (122441836): junction plakoglobin [K10056]
  ELOVL1 (122437100): elongation of very long chain fatty acids protein 1 isoform X1 [K10247; EC 2.3.1.199]
  ELOVL4 (122422860): elongation of very long chain fatty acids protein 4 [K10249; EC 2.3.1.199]
  DSP (122429711): desmoplakin isoform X1 [K10381]
  DST (122429934): dystonin isoform X1 [K10382]
  EVPL (122436947): envoplakin [K10383]
  122434928: filaggrin-2-like [K10384]
  LORICRIN (122433558): loricrin isoform X1 [K10385]
  PPL (122433220): periplakin isoform X1 [K10386]
  PKP1 (122452365): plakophilin-1 isoform X1 [K10387]
  PLEC (122451398): plectin isoform X1 [K10388]
  122434723: serine/threonine-protein phosphatase 2A regulatory subunit B'' subunit beta-like [K11583]
  PPP2R3A (122445154): serine/threonine-protein phosphatase 2A regulatory subunit B'' subunit alpha [K11583]
  122454175: LOW QUALITY PROTEIN: serine/threonine-protein phosphatase 2A regulatory subunit B'' subunit beta-like [K11583]
  PPP2R3C (122455113): serine/threonine-protein phosphatase 2A regulatory subunit B'' subunit gamma isoform X1 [K11583]
  PPP2R5D (122429142): serine/threonine-protein phosphatase 2A 56 kDa regulatory subunit delta isoform [K11584]
  PPP2R5B (122431123): serine/threonine-protein phosphatase 2A 56 kDa regulatory subunit beta isoform [K11584]
  PPP2R5E (122443734): serine/threonine-protein phosphatase 2A 56 kDa regulatory subunit epsilon isoform isoform X1 [K11584]
  PPP2R5A (122452515): serine/threonine-protein phosphatase 2A 56 kDa regulatory subunit alpha isoform isoform X1 [K11584]
  PPP2R5C (122454737): serine/threonine-protein phosphatase 2A 56 kDa regulatory subunit gamma isoform isoform X1 [K11584]
  PKP2 (122423765): plakophilin 2 [K12642]
  ABHD5 (122424350): 1-acylglycerol-3-phosphate O-acyltransferase ABHD5 isoform X1 [K13699; EC 2.3.1.51]
  COL7A1 (122424936): collagen type VII alpha [K16628]
  PNPLA1 (122429581): omega-hydroxyceramide transacylase [K16813; EC 2.3.1.296]
  GBA2 (122452820): non-lysosomal glucosylceramidase [K17108; EC 3.2.1.45]
  S100A10 (122434871): protein S100-A10 [K17274]
  122440649: cytochrome P450 4F22 [K17731; EC 1.14.14.177]
  TCHH (122434821): trichohyalin isoform X1 [K18626]
  ALOXE3 (122445980): hydroperoxide isomerase ALOXE3 [K18684; EC 4.2.1.152, 5.4.4.7]
  S100A7 (122427144): protein S100-A7 [K21126]
  S100A8 (122433535): protein S100-A8 [K21127]
  S100A9 (122433492): protein S100-A9 [K21128]
  EPHX3 (122440643): epoxide hydrolase 3 [K22368; EC 3.3.2.10]
  CDSN (122429590): corneodesmosin [K23457]
  122434884: hornerin [K23757]
  S100A1 (122433404): protein S100-A1 [K23758]
  S100A2 (122433429): protein S100-A2 [K23759]
  S100A3 (122427112): protein S100-A3 [K23760]
  S100A4 (122433463): protein S100-A4 [K23761]
  S100A5 (122427120): protein S100-A5 [K23762]
  S100A13 (122433421): protein S100-A13 isoform X1 [K23765]
  S100A12 (122433525): protein S100-A12 [K23766]
  S100A16 (122433446): protein S100-A16 [K23768]
  TCHHL1 (122434841): trichohyalin-like protein 1 [K23769]
  SDR9C7 (122427382): short-chain dehydrogenase/reductase family 9C member 7 [K24425; EC 1.1.1.-]
  ASPRV1 (122442635): retroviral-like aspartic protease 1 [K24552; EC 3.4.23.-]
  CERS3 (122455117): ceramide synthase 3 isoform X1 [K24622; EC 2.3.1.297, 2.3.1.298]
  IVL (122435035): involucrin [K28330]
  122452146: LOW QUALITY PROTEIN: small proline-rich protein 4-like [K28331]
  KAZN (122451941): kazrin [K28344]
  PKP3 (122430576): plakophilin 3 [K28841]

Name of this pathway: Cornified envelope formation - Cervus canadensis (wapiti)
KEGG pathway ccad04382
Class: Organismal Systems > Development and regeneration
